Aminosugar metabolism in Parabacteroides distasonis ERR1022462
Subsystem of AGORA2 Parabacteroides distasonis ERR1022462, a genome-scale metabolic model of Parabacteroides distasonis ERR1022462, version 2.01. It holds 17 reactions and 27 genes.
Reactions are grouped by the subsystem they have in other AGORA2 strains.

1. Hexosaminidase (AHEXASE3), EC 3.2.1.52
   N,N-diacetylchitobiose + H2O <-> 2 N-acetyl-D-glucosamine  (cytoplasm)
   Genes: ERR1022462.contigs.RAST.CDS.3432 or ERR1022462.contigs.RAST.CDS.4186 or ERR1022462.contigs.RAST.CDS.2482 or ERR1022462.contigs.RAST.CDS.1386 or ERR1022462.contigs.RAST.CDS.511 or ERR1022462.contigs.RAST.CDS.331
   MetaNetX MNXR5635

2. N-Acetylglucosamine 2-Epimerase (ACGAM2E), EC 5.1.3.8
   N-acetyl-D-glucosamine <-> N-acetyl-D-mannosamine  (cytoplasm)
   Genes: ERR1022462.contigs.RAST.CDS.519 or ERR1022462.contigs.RAST.CDS.17
   KEGG R01207; MetaNetX MNXR95247

3. N-acetylneuraminate synthase (ACNAMS), EC 2.5.1.56, 4.1.3.19
   N-acetyl-D-mannosamine + H2O + Phosphoenolpyruvate -> N-acetylneuraminate + phosphate  (cytoplasm)
   Genes: ERR1022462.contigs.RAST.CDS.205
   MetaNetX MNXR26433

4. N-Acetylneuraminate lyase (ACNML), EC 4.1.3.3
   N-acetylneuraminate -> N-acetyl-D-mannosamine + Pyruvate  (cytoplasm)
   Genes: ERR1022462.contigs.RAST.CDS.16
   Rhea 23299; KEGG R01811; MetaNetX MNXR95296

5. UDP-N-acetyl-D-glucosamine 2-epimerase (Hydrolysis) (UAG2EMA), EC 3.2.1.183, 5.1.3.14, 5.1.3.7
   H2O + UDP-N-acetyl-alpha-D-glucosamine(2-) <-> N-acetyl-D-mannosamine + H+ + UDP  (cytoplasm)
   Genes: ERR1022462.contigs.RAST.CDS.4265 or ERR1022462.contigs.RAST.CDS.206 or ERR1022462.contigs.RAST.CDS.2571 or ERR1022462.contigs.RAST.CDS.35
   KEGG R00414; MetaNetX MNXR105025

6. CMP Sialic Acid Synthase (CMPSAS), EC 2.7.7.43
   N-acetylneuraminate + CTP -> CMP-N-acetyl-beta-neuraminate(2-) + Diphosphate  (cytoplasm)
   Genes: ERR1022462.contigs.RAST.CDS.207
   MetaNetX MNXR68555

7. N-acetylmannosamine 6-phosphate epimerase (AMANAPEr), EC 5.1.3.9
   N-acetyl-D-mannosamine 6-phosphate(2-) <-> N-acetyl-D-glucosamine 6-phosphate(2-)  (cytoplasm)
   Genes: ERR1022462.contigs.RAST.CDS.720
   MetaNetX MNXR81674

8. N-Acetylglucosamine-6-Phosphate Deacetylase (AGDC), EC 3.5.1.25
   N-acetyl-D-glucosamine 6-phosphate(2-) + H2O -> Acetate + D-Glucosamine 6-phosphate  (cytoplasm)
   Genes: ERR1022462.contigs.RAST.CDS.2876 or ERR1022462.contigs.RAST.CDS.2875 or ERR1022462.contigs.RAST.CDS.3398
   Rhea 22939; KEGG R02059; MetaNetX MNXR95528

9. Glucosamine-6-Phosphate Deaminase (G6PDA), EC 3.5.99.6
   D-Glucosamine 6-phosphate + H2O -> D-Fructose 6-phosphate + Ammonium  (cytoplasm)
   Genes: ERR1022462.contigs.RAST.CDS.1202 or ERR1022462.contigs.RAST.CDS.1647 or ERR1022462.contigs.RAST.CDS.2877
   Rhea 12175; KEGG R00765; MetaNetX MNXR99905

10. Glutamine-Fructose-6-Phosphate Transaminase (GF6PTA), EC 2.6.1.16
   D-Fructose 6-phosphate + L-glutamine -> D-Glucosamine 6-phosphate + L-glutamate  (cytoplasm)
   MetaNetX MNXR100107

11. Hexokinase (D-Glucosamine:ATP) (HEX10), EC 2.7.1.1, 2.7.1.8
   ATP + D-Glucosamine -> ADP + D-Glucosamine 6-phosphate + H+  (cytoplasm)
   Rhea 10951; KEGG R01961; MetaNetX MNXR100613

12. UDP-N-Acetylglucosamine Diphosphorylase (UAGDP), EC 2.7.7.23
   N-Acetyl-D-glucosamine 1-phosphate + H+ + UTP -> Diphosphate + UDP-N-acetyl-alpha-D-glucosamine(2-)  (cytoplasm)
   MetaNetX MNXR105033

13. UDP-N-acetylglucosamine 2-epimerase (UAG2E), EC 5.1.3.14
   UDP-N-acetyl-alpha-D-glucosamine(2-) <-> UDP-N-acetyl-D-mannosamine  (cytoplasm)
   Genes: ERR1022462.contigs.RAST.CDS.206 or ERR1022462.contigs.RAST.CDS.4265 or ERR1022462.contigs.RAST.CDS.2571 or ERR1022462.contigs.RAST.CDS.35
   MetaNetX MNXR55976

14. UDP-N-acetyl-D-mannosamine oxidoreductase (UACMAMO), EC 1.1.1.336
   H2O + 2 NAD+ + UDP-N-acetyl-D-mannosamine -> 3 H+ + 2 NADH + UDP-N-acetyl-D-mannosaminouronate  (cytoplasm)
   Genes: ERR1022462.contigs.RAST.CDS.36
   MetaNetX MNXR55975

15. UDP-N-Acetylglucosamine 4-Epimerase (UAG4E), EC 5.1.3.7
   UDP-N-acetyl-alpha-D-glucosamine(2-) <-> UDP-N-acetyl-D-galactosamine(2-)  (cytoplasm)
   Genes: ERR1022462.contigs.RAST.CDS.972
   MetaNetX MNXR55978

16. UDP-N-acetylglucosamine acyltransferase (UAGAAT), EC 2.3.1.129
   (R)-3-Hydroxytetradecanoyl-[acyl-carrier protein] + UDP-N-acetyl-alpha-D-glucosamine(2-) <-> acyl carrier protein + UDP-3-O-(3-hydroxytetradecanoyl)-N-acetylglucosamine  (cytoplasm)
   Genes: ERR1022462.contigs.RAST.CDS.438 or ERR1022462.contigs.RAST.CDS.2139
   MetaNetX MNXR38095

17. UDP-N-acetylglucosamine 1-carboxyvinyltransferase (EC 2.5.1.7) (UAGCVT_r)
   Phosphoenolpyruvate + UDP-N-acetyl-alpha-D-glucosamine(2-) <-> phosphate + UDP-N-acetyl-3-O-(1-carboxyvinyl)-D-glucosamine  (cytoplasm)
   Genes: ERR1022462.contigs.RAST.CDS.941
   MetaNetX MNXR55980